Pathway: Aminobenzoate degradation - Streptococcus mutans NN2025 (serotype c)
KEGG pathway smc00627
Organism: Streptococcus mutans NN2025 (serotype c) (Prokaryotes > Bacteria > Bacilli > Streptococcus)
The steps and any description are KEGG's general ones. This genome's genes are matched to them by orthology.
Class: Metabolism > Xenobiotics biodegradation and metabolism

## Reactions
Benzoyl phosphate => Benzoate. Benzoyl phosphate + H2O <=> Benzoate + Orthophosphate (R01421, EC 3.6.1.7). Catalysed by acylphosphatase: SmuNN2025_0397.
Benzamide => Benzoate. Benzamide + H2O <=> Benzoate + Ammonia (R05590, EC 3.5.1.4). Catalysed by amidase: nylA (SmuNN2025_0835).

## Compounds on the reference map, across all species
Catechol; Anthranilate; Phenol; 4-Hydroxybenzoate; Benzoate; 2,3-Dihydroxybenzoate; 3,4-Dihydroxybenzoate; Benzaldehyde; Aniline; p-Benzoquinone; Benzoyl-CoA; Hydroquinone; 4-Aminobenzoate; 3-Hydroxyanthranilate; 4-Hydroxybenzaldehyde; 4-Hydroxy-3-methoxy-benzaldehyde; 4-Nitrophenol; Crotonoyl-CoA; 1,2,3-Trihydroxybenzene; (S)-3-Hydroxybutanoyl-CoA; Gallate; o-Methoxyphenol; (R)-Mandelate; (S)-Mandelate; 2-Aminophenol; alpha-Oxo-benzeneacetic acid; Phloroglucinol; 2-Maleylacetate; 4-Nitrocatechol; Anthraniloyl-CoA; 4-Hydroxyaniline; Hydroxylaminobenzene; Phenolic phosphate; Benzene-1,2,4-triol; 4-Hydroxybenzoyl-CoA; (S)-4-Hydroxymandelate; 4-Nitrophenyl phosphate; 4-Hydroxyphenylglyoxylate; 2-Pyrone-4,6-dicarboxylate; 2-Aminomuconate semialdehyde; (1E)-4-Oxobut-1-ene-1,2,4-tricarboxylate; 4-Carboxy-2-hydroxymuconate semialdehyde; 2-Amino-5-oxocyclohex-1-enecarbonyl-CoA; 3-O-Methylgallate; Benzoyl phosphate; Vanillyl alcohol; 4-Aminobenzenesulfonate; Terephthalate; Parathion; Aminoparathion; Paraoxon; Diethylthiophosphoric acid; Diethylphosphoric acid; Vanillate; 4-Carboxy-4'-sulfoazobenzene; 4-Sulfocatechol; 3-Sulfomuconate; 4-Sulfolactone; Dihydrophloroglucinol; Nitrobenzene; Nitrosobenzene; 2-Hydroxy-1,4-benzoquinone; (R)-Mandelamide; 1,4-Cyclohexanedione; Benzonitrile; Benzamide; Syringic acid; 3-Nitrophenol; 3-Hydroxyaminophenol; Aminohydroquinone; Phenylboronic acid; o-Nitrobenzoate; o-Hydroxylaminobenzoate; Cyclopropanecarboxylate; Cyclopropanecarboxyl-CoA; 3-Hydroxy-5-oxohexanoate; 3-Hydroxy-5-oxohexanoyl-CoA; Thiobenzamide; Thiobenzamide S-oxide; Thiobenzamide S,S-dioxide; 5-Carboxyvanillic acid; 4-Carboxy-2-hydroxy-6-methoxy-6-oxohexa-2,4-dienoate; 5,5'-Dehydrodivanillate; 2,2',3-Trihydroxy-3'-methoxy-5,5'-dicarboxybiphenyl; 4-[2-(5-Carboxy-2-hydroxy-3-methoxyphenyl)-2-oxoethylidene]-2-hydroxy-2-pentenedioate; 4-Aminocatechol

## Related pathways
Benzoate degradation; Tryptophan metabolism
